# Nicotinate and nicotinamide metabolism - Morganella morganii
KEGG pathway mmk00760
Organism: Morganella morganii (Prokaryotes > Bacteria > Enterobacteria > Morganella)
The steps and any description are KEGG's general ones. This genome's genes are matched to them by orthology.
Class: Metabolism > Metabolism of cofactors and vitamins

Reactions:
Nicotinate D-ribonucleotide <=> Deamino-NAD+. ATP + Nicotinate D-ribonucleotide <=> Diphosphate + Deamino-NAD+ (R03005, EC 2.7.7.1, 2.7.7.18). Catalysed by nicotinate-nucleotide adenylyltransferase: MU9_1346; HTH-type transcriptional regulator, transcriptional repressor of NAD biosynthesis genes: MU9_824.
Deamino-NAD+ => NAD+. ATP + Deamino-NAD+ + L-Glutamine + H2O <=> AMP + Diphosphate + NAD+ + L-Glutamate (R00257, EC 6.3.5.1). Catalysed by NAD+ synthase (glutamine-hydrolysing): MU9_1688.
Succinate semialdehyde => Succinate. Succinate semialdehyde + NAD+ + H2O <=> Succinate + NADH + H+ (R00713, EC 1.2.1.16). Catalysed by succinate-semialdehyde dehydrogenase / glutarate-semialdehyde dehydrogenase: MU9_1191.
Succinate semialdehyde => Succinate. Succinate semialdehyde + NADP+ + H2O <=> Succinate + NADPH + H+ (R00714, EC 1.2.1.16, 1.2.1.79). Catalysed by succinate-semialdehyde dehydrogenase / glutarate-semialdehyde dehydrogenase: MU9_1191.
Nicotinate D-ribonucleotide <=> Nicotinate. Nicotinate D-ribonucleotide + Diphosphate + ADP + Orthophosphate <=> Nicotinate + 5-Phospho-alpha-D-ribose 1-diphosphate + ATP + H2O + H+ (R01724, EC 6.3.4.21). Catalysed by nicotinate phosphoribosyltransferase: MU9_1554.
Nicotinate D-ribonucleotide => Nicotinate D-ribonucleoside. Nicotinate D-ribonucleotide + H2O <=> Nicotinate D-ribonucleoside + Orthophosphate (R03346, EC 3.1.3.5). Catalysed by 5'/3'-nucleotidase: MU9_973; 5'-nucleotidase / UDP-sugar diphosphatase: MU9_3208.
Nicotinate D-ribonucleoside <=> Nicotinate. Nicotinate D-ribonucleoside + Orthophosphate <=> Nicotinate + alpha-D-Ribose 1-phosphate + H+ (R02295, EC 2.4.2.1). Catalysed by purine-nucleoside phosphorylase: MU9_1208; purine-nucleoside phosphorylase: MU9_797, MU9_2956.
Deamino-NAD+ => Nicotinate D-ribonucleotide. Deamino-NAD+ + H2O <=> AMP + Nicotinate D-ribonucleotide (R03004, EC 3.6.1.22, 3.6.1.9). Catalysed by NAD+ diphosphatase: MU9_709; nucleoside triphosphate diphosphatase: MU9_1160.
Nicotinamide => Nicotinate. Nicotinamide + H2O <=> Nicotinate + Ammonia (R01268, EC 3.5.1.19). Catalysed by nicotinamidase/pyrazinamidase: MU9_2334.
NAD+ => Nicotinamide D-ribonucleotide. NAD+ + H2O <=> AMP + Nicotinamide D-ribonucleotide (R00103, EC 3.6.1.22, 3.6.1.9). Catalysed by NAD+ diphosphatase: MU9_709; nucleoside triphosphate diphosphatase: MU9_1160.
Nicotinamide D-ribonucleotide <=> NAD+. ATP + Nicotinamide D-ribonucleotide <=> Diphosphate + NAD+ (R00137, EC 2.7.7.1, 2.7.7.18). Catalysed by nicotinate-nucleotide adenylyltransferase: MU9_1346; HTH-type transcriptional regulator, transcriptional repressor of NAD biosynthesis genes: MU9_824.
NAD+ => NADP+. ATP + NAD+ <=> ADP + NADP+ (R00104, EC 2.7.1.23). Catalysed by NAD+ kinase: MU9_1644.
NAD+ <=> NADP+. NADPH + NAD+ <=> NADP+ + NADH (R00112, EC 1.6.1.1). Catalysed by NAD(P) transhydrogenase: MU9_603.
NAD+ => Nicotinamide. NAD+ + Histone N6-acetyl-L-lysine + H2O <=> Nicotinamide + Histone-L-lysine + O-Acetyl-ADP-ribose + H+ (R10633, EC 2.3.1.286). Catalysed by NAD-dependent protein deacetylase/lipoamidase: MU9_2708.
NAD+ => Nicotinamide. NAD+ + Protein N6-acetyl-L-lysine + H2O <=> Nicotinamide + Protein lysine + O-Acetyl-ADP-ribose + H+ (R10634, EC 2.3.1.286). Catalysed by NAD-dependent protein deacetylase/lipoamidase: MU9_2708.
NAD+ <=> NADP+. NADPH + NAD+ + H+ <=> NADP+ + NADH + H+ (R13176, EC 7.1.1.1). Catalysed by proton-translocating NAD(P)+ transhydrogenase subunit alpha: MU9_2119; proton-translocating NAD(P)+ transhydrogenase subunit beta: MU9_2120.
Nicotinamide D-ribonucleotide => Nicotinate D-ribonucleotide. Nicotinamide D-ribonucleotide + H2O <=> Nicotinate D-ribonucleotide + Ammonia (R02322, EC 3.5.1.42). Catalysed by nicotinamide-nucleotide amidase: MU9_1288.
Nicotinamide D-ribonucleotide => Nicotinamide-beta-riboside. Nicotinamide D-ribonucleotide + H2O <=> Nicotinamide-beta-riboside + Orthophosphate (R02323, EC 3.1.3.5). Catalysed by 5'/3'-nucleotidase: MU9_973; 5'-nucleotidase / UDP-sugar diphosphatase: MU9_3208.
Nicotinamide-beta-riboside <=> Nicotinamide. Nicotinamide-beta-riboside + Orthophosphate <=> Nicotinamide + alpha-D-Ribose 1-phosphate (R02294, EC 2.4.2.1). Catalysed by purine-nucleoside phosphorylase: MU9_1208; purine-nucleoside phosphorylase: MU9_797, MU9_2956.
Nicotinamide-beta-riboside => Nicotinamide D-ribonucleotide. ATP + Nicotinamide-beta-riboside <=> ADP + Nicotinamide D-ribonucleotide (R02324, EC 2.7.1.22). Catalysed by HTH-type transcriptional regulator, transcriptional repressor of NAD biosynthesis genes: MU9_824.
